# LOC107794330 targets (part 1 of 2)

Organism: Nicotiana tabacum
Source: PlantRegMap

Genes with the motif in their promoter (2092):
LOC107758914, LOC107758954, LOC107758973, LOC107758998, LOC107759001, LOC107759015, LOC107759076, LOC107759084, LOC107759086, LOC107759116, LOC107759143, LOC107759150, LOC107759186, LOC107759215, LOC107759260, LOC107759271, LOC107759288, LOC107759295, LOC107759340, LOC107759371, LOC107759380, LOC107759446, LOC107759494, LOC107759541, LOC107759545,
LOC107759568, LOC107759619, LOC107759699, LOC107759702, LOC107759778, LOC107759804, LOC107759922, LOC107759966, LOC107759998, LOC107760000, LOC107760110, LOC107760115, LOC107760119, LOC107760141, LOC107760160, LOC107760172, LOC107760191, LOC107760278, LOC107760280, LOC107760299, LOC107760319, LOC107760381, LOC107760430, LOC107760436, LOC107760461,
LOC107760464, LOC107760510, LOC107760567, LOC107760731, LOC107760834, LOC107760843, LOC107760857, LOC107760866, LOC107760942, LOC107761015, LOC107761031, LOC107761045, LOC107761074, LOC107761138, LOC107761141, LOC107761253, LOC107761263, LOC107761277, LOC107761304, LOC107761316, LOC107761332, LOC107761372, LOC107761417, LOC107761581, LOC107761618,
LOC107761623, LOC107761628, LOC107761629, LOC107761776, LOC107761819, LOC107761829, LOC107761834, LOC107761838, LOC107761869, LOC107761947, LOC107761967, LOC107762079, LOC107762129, LOC107762181, LOC107762196, LOC107762208, LOC107762283, LOC107762289, LOC107762308, LOC107762325, LOC107762459, LOC107762482, LOC107762499, LOC107762507, LOC107762546,
LOC107762559, LOC107762640, LOC107762654, LOC107762673, LOC107762679, LOC107762751, LOC107762769, LOC107762828, LOC107762843, LOC107762888, LOC107762890, LOC107762938, LOC107762950, LOC107762961, LOC107762997, LOC107763009, LOC107763020, LOC107763184, LOC107763195, LOC107763223, LOC107763288, LOC107763303, LOC107763307, LOC107763344, LOC107763441,
LOC107763462, LOC107763474, LOC107763476, LOC107763487, LOC107763490, LOC107763497, LOC107763502, LOC107763543, LOC107763568, LOC107763661, LOC107763705, LOC107763726, LOC107763757, LOC107763774, LOC107763788, LOC107763851, LOC107763856, LOC107763882, LOC107763894, LOC107763915, LOC107763938, LOC107763943, LOC107763963, LOC107763980, LOC107764000,
LOC107764101, LOC107764102, LOC107764107, LOC107764159, LOC107764187, LOC107764188, LOC107764217, LOC107764259, LOC107764344, LOC107764376, LOC107764485, LOC107764507, LOC107764545, LOC107764612, LOC107764666, LOC107764681, LOC107764690, LOC107764693, LOC107764767, LOC107764814, LOC107764849, LOC107764898, LOC107764967, LOC107764985, LOC107765014,
LOC107765023, LOC107765034, LOC107765067, LOC107765072, LOC107765079, LOC107765239, LOC107765263, LOC107765326, LOC107765333, LOC107765335, LOC107765354, LOC107765365, LOC107765408, LOC107765414, LOC107765447, LOC107765456, LOC107765587, LOC107765698, LOC107765716, LOC107765822, LOC107765870, LOC107765920, LOC107765940, LOC107766082, LOC107766108,
LOC107766189, LOC107766270, LOC107766284, LOC107766289, LOC107766296, LOC107766331, LOC107766340, LOC107766364, LOC107766373, LOC107766569, LOC107766611, LOC107766633, LOC107766663, LOC107766677, LOC107766796, LOC107766831, LOC107766852, LOC107766862, LOC107766871, LOC107766873, LOC107766874, LOC107766937, LOC107766938, LOC107766939, LOC107766967,
LOC107766974, LOC107767041, LOC107767100, LOC107767179, LOC107767222, LOC107767237, LOC107767272, LOC107767298, LOC107767326, LOC107767334, LOC107767337, LOC107767343, LOC107767350, LOC107767368, LOC107767371, LOC107767395, LOC107767396, LOC107767421, LOC107767436, LOC107767518, LOC107767647, LOC107767667, LOC107767703, LOC107767708, LOC107767786,
LOC107767809, LOC107767831, LOC107768036, LOC107768058, LOC107768068, LOC107768304, LOC107768390, LOC107768404, LOC107768453, LOC107768465, LOC107768506, LOC107768532, LOC107768680, LOC107768682, LOC107768708, LOC107768747, LOC107768749, LOC107768784, LOC107768804, LOC107768874, LOC107768878, LOC107768900, LOC107769010, LOC107769013, LOC107769033,
LOC107769080, LOC107769122, LOC107769236, LOC107769260, LOC107769268, LOC107769311, LOC107769338, LOC107769341, LOC107769404, LOC107769415, LOC107769419, LOC107769440, LOC107769461, LOC107769480, LOC107769544, LOC107769545, LOC107769595, LOC107769661, LOC107769662, LOC107769666, LOC107769737, LOC107769840, LOC107769910, LOC107769951, LOC107769962,
LOC107770088, LOC107770126, LOC107770131, LOC107770135, LOC107770195, LOC107770221, LOC107770252, LOC107770277, LOC107770300, LOC107770353, LOC107770370, LOC107770423, LOC107770541, LOC107770614, LOC107770621, LOC107770746, LOC107770821, LOC107770822, LOC107770843, LOC107770846, LOC107770863, LOC107770882, LOC107770993, LOC107771004, LOC107771021,
LOC107771046, LOC107771110, LOC107771177, LOC107771188, LOC107771192, LOC107771214, LOC107771228, LOC107771243, LOC107771318, LOC107771355, LOC107771356, LOC107771408, LOC107771462, LOC107771471, LOC107771476, LOC107771508, LOC107771558, LOC107771578, LOC107771591, LOC107771592, LOC107771609, LOC107771633, LOC107771646, LOC107771691, LOC107771711,
LOC107771714, LOC107771786, LOC107771808, LOC107771848, LOC107771887, LOC107771973, LOC107771988, LOC107772074, LOC107772174, LOC107772218, LOC107772272, LOC107772298, LOC107772362, LOC107772377, LOC107772427, LOC107772428, LOC107772461, LOC107772465, LOC107772480, LOC107772510, LOC107772562, LOC107772584, LOC107772596, LOC107772607, LOC107772652,
LOC107772685, LOC107772711, LOC107772840, LOC107772863, LOC107773028, LOC107773078, LOC107773231, LOC107773280, LOC107773305, LOC107773320, LOC107773339, LOC107773340, LOC107773422, LOC107773475, LOC107773525, LOC107773670, LOC107773679, LOC107773717, LOC107773738, LOC107773765, LOC107773776, LOC107773795, LOC107773846, LOC107773862, LOC107773929,
LOC107773960, LOC107774003, LOC107774035, LOC107774058, LOC107774078, LOC107774086, LOC107774099, LOC107774114, LOC107774124, LOC107774138, LOC107774182, LOC107774216, LOC107774229, LOC107774245, LOC107774320, LOC107774332, LOC107774370, LOC107774430, LOC107774464, LOC107774497, LOC107774507, LOC107774574, LOC107774618, LOC107774687, LOC107774692,
LOC107774781, LOC107774785, LOC107774816, LOC107774827, LOC107774835, LOC107774851, LOC107774857, LOC107774919, LOC107774933, LOC107774947, LOC107774949, LOC107775025, LOC107775056, LOC107775068, LOC107775089, LOC107775166, LOC107775222, LOC107775226, LOC107775281, LOC107775298, LOC107775317, LOC107775337, LOC107775344, LOC107775346, LOC107775377,
LOC107775420, LOC107775435, LOC107775492, LOC107775495, LOC107775528, LOC107775575, LOC107775577, LOC107775623, LOC107775715, LOC107775721, LOC107775755, LOC107775815, LOC107775837, LOC107775857, LOC107775953, LOC107775965, LOC107776027, LOC107776035, LOC107776062, LOC107776099, LOC107776115, LOC107776134, LOC107776152, LOC107776211, LOC107776471,
LOC107776496, LOC107776522, LOC107776555, LOC107776557, LOC107776630, LOC107776698, LOC107776701, LOC107776711, LOC107776835, LOC107776983, LOC107777053, LOC107777058, LOC107777062, LOC107777123, LOC107777141, LOC107777307, LOC107777319, LOC107777327, LOC107777333, LOC107777378, LOC107777392, LOC107777432, LOC107777508, LOC107777569, LOC107777572,
LOC107777635, LOC107777723, LOC107777738, LOC107777743, LOC107777752, LOC107777769, LOC107777795, LOC107777824, LOC107777859, LOC107777875, LOC107777934, LOC107777988, LOC107778007, LOC107778045, LOC107778150, LOC107778191, LOC107778375, LOC107778476, LOC107778568, LOC107778570, LOC107778586, LOC107778591, LOC107778595, LOC107778619, LOC107778670,
LOC107778707, LOC107778719, LOC107778748, LOC107778758, LOC107778788, LOC107778851, LOC107778913, LOC107779001, LOC107779057, LOC107779064, LOC107779089, LOC107779092, LOC107779102, LOC107779190, LOC107779301, LOC107779409, LOC107779428, LOC107779451, LOC107779453, LOC107779511, LOC107779584, LOC107779781, LOC107779804, LOC107779821, LOC107779823,
LOC107779879, LOC107780004, LOC107780039, LOC107780085, LOC107780095, LOC107780122, LOC107780124, LOC107780163, LOC107780221, LOC107780264, LOC107780293, LOC107780318, LOC107780355, LOC107780504, LOC107780562, LOC107780563, LOC107780568, LOC107780589, LOC107780638, LOC107780657, LOC107780750, LOC107780788, LOC107780793, LOC107780855, LOC107780859,
LOC107780870, LOC107780910, LOC107781012, LOC107781036, LOC107781042, LOC107781085, LOC107781104, LOC107781118, LOC107781155, LOC107781211, LOC107781222, LOC107781258, LOC107781275, LOC107781320, LOC107781357, LOC107781463, LOC107781515, LOC107781557, LOC107781584, LOC107781588, LOC107781590, LOC107781603, LOC107781682, LOC107781696, LOC107781771,
LOC107781874, LOC107781880, LOC107781937, LOC107782010, LOC107782039, LOC107782040, LOC107782053, LOC107782232, LOC107782289, LOC107782290, LOC107782311, LOC107782319, LOC107782330, LOC107782340, LOC107782352, LOC107782374, LOC107782447, LOC107782476, LOC107782500, LOC107782578, LOC107782597, LOC107782612, LOC107782651, LOC107782797, LOC107782810,
LOC107782949, LOC107782954, LOC107782967, LOC107782980, LOC107782983, LOC107783094, LOC107783151, LOC107783238, LOC107783246, LOC107783256, LOC107783420, LOC107783525, LOC107783576, LOC107783641, LOC107783673, LOC107783680, LOC107783722, LOC107783766, LOC107783799, LOC107783801, LOC107783816, LOC107783832, LOC107783849, LOC107783856, LOC107783914,
LOC107783933, LOC107783961, LOC107784001, LOC107784088, LOC107784172, LOC107784180, LOC107784213, LOC107784235, LOC107784253, LOC107784261, LOC107784267, LOC107784301, LOC107784319, LOC107784345, LOC107784348, LOC107784358, LOC107784420, LOC107784421, LOC107784427, LOC107784440, LOC107784460, LOC107784480, LOC107784499, LOC107784533, LOC107784539,
LOC107784553, LOC107784571, LOC107784579, LOC107784580, LOC107784584, LOC107784605, LOC107784632, LOC107784847, LOC107784883, LOC107784891, LOC107784901, LOC107784903, LOC107784980, LOC107785058, LOC107785075, LOC107785247, LOC107785271, LOC107785282, LOC107785299, LOC107785333, LOC107785345, LOC107785355, LOC107785358, LOC107785366, LOC107785377,
LOC107785381, LOC107785479, LOC107785506, LOC107785513, LOC107785545, LOC107785580, LOC107785589, LOC107785641, LOC107785670, LOC107785672, LOC107785681, LOC107785734, LOC107785737, LOC107785790, LOC107785852, LOC107785884, LOC107785893, LOC107785922, LOC107785945, LOC107785960, LOC107785963, LOC107785980, LOC107786020, LOC107786103, LOC107786145,
LOC107786231, LOC107786234, LOC107786243, LOC107786281, LOC107786299, LOC107786332, LOC107786333, LOC107786340, LOC107786419, LOC107786428, LOC107786435, LOC107786444, LOC107786505, LOC107786515, LOC107786544, LOC107786594, LOC107786595, LOC107786623, LOC107786628, LOC107786630, LOC107786661, LOC107786744, LOC107786811, LOC107786832, LOC107786834,
LOC107786847, LOC107786856, LOC107786858, LOC107786893, LOC107786895, LOC107786919, LOC107787087, LOC107787179, LOC107787220, LOC107787246, LOC107787264, LOC107787316, LOC107787342, LOC107787346, LOC107787371, LOC107787393, LOC107787420, LOC107787491, LOC107787505, LOC107787519, LOC107787528, LOC107787537, LOC107787570, LOC107787574, LOC107787602,
LOC107787603, LOC107787729, LOC107787733, LOC107787735, LOC107787745, LOC107787752, LOC107787786, LOC107787792, LOC107787835, LOC107787853, LOC107787868, LOC107787886, LOC107787932, LOC107787985, LOC107788003, LOC107788023, LOC107788025, LOC107788026, LOC107788029, LOC107788058, LOC107788139, LOC107788259, LOC107788267, LOC107788291, LOC107788320,
LOC107788389, LOC107788464, LOC107788557, LOC107788650, LOC107788791, LOC107788808, LOC107788917, LOC107789068, LOC107789071, LOC107789128, LOC107789134, LOC107789166, LOC107789170, LOC107789232, LOC107789351, LOC107789414, LOC107789442, LOC107789468, LOC107789523, LOC107789528, LOC107789562, LOC107789573, LOC107789597, LOC107789618, LOC107789671,
LOC107789687, LOC107789702, LOC107789762, LOC107789860, LOC107789879, LOC107789882, LOC107789962, LOC107789988, LOC107789991, LOC107789999, LOC107790004, LOC107790030, LOC107790059, LOC107790063, LOC107790119, LOC107790204, LOC107790208, LOC107790263, LOC107790291, LOC107790309, LOC107790374, LOC107790423, LOC107790431, LOC107790466, LOC107790478,
LOC107790485, LOC107790506, LOC107790510, LOC107790517, LOC107790545, LOC107790579, LOC107790653, LOC107790730, LOC107790731, LOC107790793, LOC107790875, LOC107791003, LOC107791005, LOC107791041, LOC107791042, LOC107791074, LOC107791087, LOC107791090, LOC107791112, LOC107791216, LOC107791260, LOC107791268, LOC107791336, LOC107791340, LOC107791390,
LOC107791393, LOC107791402, LOC107791441, LOC107791447, LOC107791448, LOC107791450, LOC107791459, LOC107791493, LOC107791511, LOC107791596, LOC107791688, LOC107791696, LOC107791705, LOC107791708, LOC107791774, LOC107791802, LOC107791823, LOC107791851, LOC107791878, LOC107791879, LOC107791933, LOC107791935, LOC107791940, LOC107791965, LOC107791969,
LOC107791992, LOC107792023, LOC107792028, LOC107792037, LOC107792070, LOC107792102, LOC107792108, LOC107792198, LOC107792210, LOC107792211, LOC107792229, LOC107792232, LOC107792237, LOC107792248, LOC107792256, LOC107792325, LOC107792342, LOC107792390, LOC107792403, LOC107792432, LOC107792592, LOC107792593, LOC107792612, LOC107792664, LOC107792671,
LOC107792682, LOC107792736, LOC107792772, LOC107792805, LOC107792814, LOC107792823, LOC107792826, LOC107792827, LOC107792862, LOC107792960, LOC107793091, LOC107793109, LOC107793217, LOC107793305, LOC107793395, LOC107793461, LOC107793484, LOC107793528, LOC107793560, LOC107793572, LOC107793635, LOC107793664, LOC107793701, LOC107793733, LOC107793760,
LOC107793769, LOC107793824, LOC107793840, LOC107793877, LOC107793930, LOC107793935, LOC107793938, LOC107793957, LOC107793961, LOC107793993, LOC107794009, LOC107794015, LOC107794046, LOC107794171, LOC107794172, LOC107794197, LOC107794213, LOC107794219, LOC107794221, LOC107794229, LOC107794270, LOC107794279, LOC107794331, LOC107794358, LOC107794380,
LOC107794381, LOC107794413, LOC107794438, LOC107794568, LOC107794579, LOC107794733, LOC107794739, LOC107794797, LOC107794824, LOC107794834, LOC107794840, LOC107794870, LOC107795105, LOC107795139, LOC107795222, LOC107795236, LOC107795269, LOC107795300, LOC107795342, LOC107795383, LOC107795394, LOC107795436, LOC107795450, LOC107795457, LOC107795472,
LOC107795502, LOC107795513, LOC107795524, LOC107795525, LOC107795569, LOC107795577, LOC107795590, LOC107795627, LOC107795633, LOC107795676, LOC107795688, LOC107795789, LOC107795801, LOC107795897, LOC107795903, LOC107795921, LOC107795926, LOC107795931, LOC107795964, LOC107795974, LOC107795996, LOC107796001, LOC107796066, LOC107796078, LOC107796139,
LOC107796245, LOC107796268, LOC107796306, LOC107796359, LOC107796394, LOC107796403, LOC107796453, LOC107796472, LOC107796474, LOC107796513, LOC107796533, LOC107796649, LOC107796667, LOC107796683, LOC107796693, LOC107796708, LOC107796748, LOC107796757, LOC107796766, LOC107796777, LOC107796806, LOC107796865, LOC107796901, LOC107796903, LOC107796949
